Glycogen biosynthesis in Imshaugia aleurites

Class: Glycan biosynthesis. Proteins placed by automatic annotation (unreviewed entries).

Member: glycogen(starch) synthase (EC 2.4.1.11). Genes: GSY1 (IMSHALPRED_002322, A0A8H3EYS6)
  [(1->4)-alpha-D-glucosyl](n) + UDP-alpha-D-glucose = [(1->4)-alpha-D-glucosyl](n+1) + UDP + H(+) [RHEA:18549]
Other members. Genes: GLC3 (IMSHALPRED_007740, A0A8H3FRT1)
